MapMan bin: Protein translocation > mitochondrion > outer mitochondrion membrane TOM translocation system > component Tom5
Species: Musa acuminata
Database: MapMan bin assignment (PLAZA 5.0)
Identifier: 23.2.1.1
Parent bin: Protein translocation > mitochondrion > outer mitochondrion membrane TOM translocation system

Genes assigned to this bin (2):
- Ma10_g18580
- Ma11_g06490
